Organism: Davidia involucrata
Source: MapMan bin assignment (PLAZA 5.0)

Genes assigned to this bin (1):
- Dinv12229

MapMan bin: Cell cycle organisation > organelle division > plastid division > peptidoglycan system > GlcNAc:UDP-N-acetylmuramic acid pentapeptide-PP-undecaprenol formation > enzyme MurG
Identifier: 13.6.1.8.3.2
Parent bin: Cell cycle organisation > organelle division > plastid division > peptidoglycan system > GlcNAc:UDP-N-acetylmuramic acid pentapeptide-PP-undecaprenol formation
